Organism: Brevibacillus antibioticus. Proteins placed by automatic annotation (unreviewed entries).

Sub-pathway: iminoaspartate from L-aspartate (oxidase route)
Step 1 of 1: L-aspartate oxidase (EC 1.4.3.16). Genes: nadB (E8L90_22650, A0A4U2YB17)
  L-aspartate + O2 = iminosuccinate + H2O2 [RHEA:25876]

Sub-pathway: nicotinate D-ribonucleotide from nicotinate
Step 1 of 1: nicotinate phosphoribosyltransferase (EC 6.3.4.21). Genes: E8L90_18720 (A0A4U2Y9E5)
  5-phospho-alpha-D-ribose 1-diphosphate + nicotinate + ATP + H2O = nicotinate beta-D-ribonucleotide + ADP + phosphate + diphosphate [RHEA:36163]

Sub-pathway: quinolinate from L-kynurenine
Step 2 of 3: kynureninase (EC 3.7.1.3). Genes: kynU (E8L90_14705, A0A4U2Y7N0)
  L-kynurenine + H2O = anthranilate + L-alanine + H(+) [RHEA:16813]
  3-hydroxy-L-kynurenine + H2O = 3-hydroxyanthranilate + L-alanine + H(+) [RHEA:25143]
Step 3 of 3: 3-hydroxyanthranilate 3,4-dioxygenase (EC 1.13.11.6). Genes: nbaC (E8L90_08420, A0A4U2Y4T5)
  3-hydroxyanthranilate + O2 = (2Z,4Z)-2-amino-3-carboxymuconate 6-semialdehyde [RHEA:17953]

Sub-pathway: quinolinate from iminoaspartate
Step 1 of 1: quinolinate synthase (EC 2.5.1.72). Genes: nadA (E8L90_22690, A0A4U2YCC8)
  iminosuccinate + dihydroxyacetone phosphate = quinolinate + phosphate + 2 H2O + H(+) [RHEA:25888]

Sub-pathway: nicotinate D-ribonucleotide from quinolinate
Step 1 of 1: nicotinate-nucleotide diphosphorylase (carboxylating) (EC 2.4.2.19). Genes: nadC (E8L90_22645, A0A4U2YB54)
  nicotinate beta-D-ribonucleotide + CO2 + diphosphate = quinolinate + 5-phospho-alpha-D-ribose 1-diphosphate + 2 H(+) [RHEA:12733]

Sub-pathway: deamido-NAD(+) from nicotinate D-ribonucleotide
Step 1 of 1: nicotinate-nucleotide adenylyltransferase (EC 2.7.7.18). Genes: nadD (E8L90_12870, A0A4U2Y6W6), nadD (E8L90_17245, A0A4U2YAT9)
  nicotinate beta-D-ribonucleotide + ATP + H(+) = deamido-NAD(+) + diphosphate [RHEA:22860]

Sub-pathway: NAD(+) from deamido-NAD(+) (ammonia route)
Step 1 of 1: NAD(+) synthase (EC 6.3.1.5). Genes: nadE (E8L90_02870, A0A4U2Y227)
  deamido-NAD(+) + NH4(+) + ATP = AMP + diphosphate + NAD(+) + H(+) [RHEA:21188]

Pathway: NAD(+) biosynthesis (cofactor biosynthesis) in Brevibacillus antibioticus.
